Chromatin organisation > histone chaperone activities > FACT histone chaperone complex > component SPT16
Populus trichocarpa, MapMan bin assignment (PLAZA 5.0)

Identifier: 12.2.2.1
Parent bin: Chromatin organisation > histone chaperone activities > FACT histone chaperone complex

Genes assigned to this bin (4):
LOC18098490, LOC7478879, Potri.005G005300, LOC7465222
